Lipid A biosynthesis in Geobacillus kaustophilus HTA426

Genome GCF_000009785.1 (Bacilli); 1 of 9 orthologous groups present.

- LpxA, Acyl-[acyl carrier protein]--UDP-N-acetylglucosamine O-acyltransferase (COG1043; EC 2.3.1.129): GK_RS16195 (WP_011232634.1, 243 aa)
Not found in this genome: LpxC (COG0774), LpxD (COG1044), LpxB (COG0763), LpxK (COG1663), KdsA (COG2877), KdsB (COG1212), KdtA (COG1519), LpxP (COG1560)
